Cysteine Metabolism in Thauera terpenica 58Eu
Subsystem of EMBL GEMs Thauera terpenica 58Eu, a genome-scale metabolic model of Thauera terpenica 58Eu. It holds 11 reactions and 18 genes.
The model file names no subsystems; reactions are grouped by the subsystem or pathway that their identifiers have in BiGG, VMH, KEGG or MetaCyc, so a group may be only a fragment of its pathway.

- Cys-Gly + H2O => L-Cysteine + Glycine in the cytosol. Alanyl aminopeptidase (cys-gly) (EC 3.4.13.18), encoded by WP_021248060.1 or WP_021251036.1 or WP_031346242.1.
- L-Cysteine => L-Alanine + Sulfur in the cytosol. Cysteine desulfurase, encoded by WP_021251036.1.
- ATP + GTP + H2O + Sulfate => Adenosine 5'-phosphosulfate + GDP + Phosphate + Diphosphate in the cytosol. Sulfate adenyltransferase (EC 2.7.7.4), encoded by WP_021251075.1 or (WP_021247518.1 and WP_021247519.1) or (WP_021247519.1 and WP_021250172.1) or (WP_021250172.1 and WP_021250173.1).
- Adenosine 5'-phosphosulfate + ATP => ADP + H+ + 3'-Phosphoadenylyl sulfate in the cytosol. Adenylyl-sulfate kinase (EC 2.7.1.25), encoded by WP_031346102.1 or (WP_021247518.1 and WP_021247519.1).
- 3'-Phosphoadenylyl sulfate + Reduced thioredoxin => 2 H+ + Adenosine 3',5'-bisphosphate + Sulfite + Oxidized thioredoxin in the cytosol. Phosphoadenylyl-sulfate reductase (thioredoxin) (EC 1.8.4.8), encoded by WP_021247645.1 or WP_021251123.1.
- H2O + Adenosine 3',5'-bisphosphate => AMP + Phosphate in the cytosol. 3',5'-bisphosphate nucleotidase (EC 3.1.3.7), encoded by WP_021250174.1.
- Glutaredoxin (reduced) + 3'-Phosphoadenylyl sulfate => Glutaredoxin (oxidized) + 2 H+ + Adenosine 3',5'-bisphosphate + Sulfite in the cytosol. Phosphoadenylyl-sulfate reductase (glutaredoxin) (EC 1.8.4.8), encoded by WP_021249338.1 or WP_021251105.1.
- Acetyl-CoA + L-Serine <=> O-Acetyl-L-serine + CoA in the cytosol. Serine O-acetyltransferase (EC 2.3.1.30), encoded by WP_021251039.1.
- O-Acetyl-L-serine + Hydrogen sulfide => Acetate + L-Cysteine + H+ in the cytosol. Cysteine synthase (EC 2.5.1.65), encoded by WP_021247723.1 or WP_021251169.1.
- O-Acetyl-L-serine + Thiosulfate => Acetate + S-Sulfo-L-cysteine in the cytosol. O-acetyl-L-serine sulfhydrylase (EC 2.5.1.47), encoded by WP_021248630.1.
- 2 Reduced glutathione + S-Sulfo-L-cysteine => L-Cysteine + Oxidized glutathione + H+ + Sulfite in the cytosol. S-sulfo-L-cysteine sulfite lyase, no gene assigned.

Genes: WP_031346102.1, WP_021247518.1, WP_021247519.1, WP_021248060.1, WP_021251036.1, WP_031346242.1, WP_021250174.1, WP_021247723.1, WP_021251169.1, WP_021247645.1, WP_021251123.1, WP_021249338.1, WP_021251105.1, WP_021251075.1, WP_021250172.1, WP_021250173.1, WP_021251039.1, WP_021248630.1